celecoxib pharmacokinetics pathway
Heterocephalus glaber, Rat Genome Database Pathway Ontology annotations

The pathway of processing - absorption, distribution, metabolism or elimination of celecoxib - a selective inhibitor of cyclooxygenase 2 used for the treatment of osteoarthritis and rheumatoid arthritis. Genetic variations can result in changes in the availability of the drug.

Identifier: PW:0000762
Parent terms: is a celecoxib drug pathway
Evidence codes: ISO sequence orthology

Genes annotated directly (2):
- Ptgs2 (prostaglandin-endoperoxide synthase 2): ISO from SMPDB
- Ptgs1 (prostaglandin-endoperoxide synthase 1): ISO from SMPDB
